KBase model GCF_000008665.1: Lipopolysaccharide Biosynthesis / Recycling
Organism: Archaeoglobus fulgidus DSM 4304
10 reactions.
The model file names no subsystems; reactions are grouped by the subsystem or pathway that their identifiers have in BiGG, VMH, KEGG or MetaCyc, so a group may be only a fragment of its pathway.

1. LPS heptose kinase I (LPS core synthesis)
   ATP + heptosyl-heptosyl-kdo2-lipidA → ADP + 4 H+ + phospho-heptosyl-heptosyl-kdo2-lipidA  (cytosol)

2. heptosyltransferase III (LPS core synthesis)
   ADP-L-glycero-D-manno-heptose + phospho-heptosyl-heptosyl-kdo2-lipidA → ADP + heptosyl-phospho-heptosyl-heptosyl-kdo2-lipidA  (cytosol)

3. LPS heptose kinase II (LPS core synthesis)
   ATP + heptosyl-phospho-heptosyl-heptosyl-kdo2-lipidA → ADP + H+ + phospho-heptosyl-phospho-heptosyl-heptosyl-kdo2-lipidA  (cytosol)

4. 3-deoxy-D-manno-octulosonic acid transferase III (LPS core biosynthesis)
   CMP-KDO + phospho-heptosyl-phospho-heptosyl-heptosyl-kdo2-lipidA → CMP + H+ + kdo-phospho-heptosyl-phospho-heptosyl-heptosyl-kdo2-lipidA  (cytosol)

5. rhamnosyltransferase I (LPS core biosynthesis)
   4 H+ + dTDP-rhamnose + kdo-phospho-heptosyl-phospho-heptosyl-heptosyl-kdo2-lipidA → dTDP + inner core oligosaccharide lipid A  (cytosol)

6. glucosyltransferase I (LPS core synthesis)
   UDP-glucose + inner core oligosaccharide lipid A → UDP + 4 H+ + glucosyl-inner core oligosaccharide lipid A  (cytosol)

7. galactosyltransferase I (LPS core synthesis)
   UDP-glucose + glucosyl-inner core oligosaccharide lipid A → UDP + galactosyl-glucosyl-inner core oligosaccharide lipid A  (cytosol)

8. glucosyltransferase II (LPS core synthesis)
   UDP-glucose + galactosyl-glucosyl-inner core oligosaccharide lipid A → UDP + glucosyl-galactosyl-glucosyl-inner core oligosaccharide lipid A  (cytosol)

9. glucosyltransferase III (LPS core synthesis)
   UDP-glucose + glucosyl-galactosyl-glucosyl-inner core oligosaccharide lipid A → UDP + glucosyl-glucosyl-galactosyl-glucosyl-inner core oligosaccharide lipid A  (cytosol)

10. heptosyltransferase IV (LPS core synthesis)
   ADP-L-glycero-D-manno-heptose + glucosyl-glucosyl-galactosyl-glucosyl-inner core oligosaccharide lipid A → ADP + core oligosaccharide lipid A  (cytosol)